One subsystem of AGORA2 Bifidobacterium animalis subsp animalis YL2, a genome-scale metabolic model of Bifidobacterium animalis subsp animalis YL2, version 2.01: 9 reactions and 16 genes.

- 2 ATP + L-glutamine + Water + Bicarbonate -> 2 ADP + Carbamoyl phosphate + L-glutamate + 2 proton + hydrogenphosphate in the cytosol. Carbamoyl-Phosphate Synthase (Glutamine-Hydrolysing) (EC 6.3.5.5), encoded by Bifidobacterium_animalis_subsp_animalis_YL2__.RAST.CDS.1694 and Bifidobacterium_animalis_subsp_animalis_YL2__.RAST.CDS.1693. Rhea 18636; KEGG R00575; MetaNetX MNXR96485.
- L-aspartate + Carbamoyl phosphate -> N-Carbamoyl-L-aspartate + proton + hydrogenphosphate in the cytosol. aspartate carbamoyltransferase (EC 2.1.3.2), encoded by Bifidobacterium_animalis_subsp_animalis_YL2__.RAST.CDS.1446 or Bifidobacterium_animalis_subsp_animalis_YL2__.RAST.CDS.1447. Rhea 20016; KEGG R01397; MetaNetX MNXR96080.
- (S)-dihydroorotate + Water <-> N-Carbamoyl-L-aspartate + proton in the cytosol. Dihydroorotase (EC 3.5.2.3), encoded by Bifidobacterium_animalis_subsp_animalis_YL2__.RAST.CDS.1448. Rhea 24299; KEGG R01993; MetaNetX MNXR97428.
- ATP + L-glutamine + Water + UTP -> ADP + CTP + L-glutamate + 2 proton + hydrogenphosphate in the cytosol. CTP Synthase (Glutamine) (EC 6.3.4.2), encoded by Bifidobacterium_animalis_subsp_animalis_YL2__.RAST.CDS.1407. Rhea 26429; KEGG R00573; MetaNetX MNXR96945.
- (S)-dihydroorotate + Ubiquinone-8 -> Orotate + Ubiquinol-8 in the cytosol. dihydoorotic acid dehydrogenase (quinone8) (EC 1.3.5.2), encoded by (Bifidobacterium_animalis_subsp_animalis_YL2__.RAST.CDS.1450 and Bifidobacterium_animalis_subsp_animalis_YL2__.RAST.CDS.1451) or Bifidobacterium_animalis_subsp_animalis_YL2__.RAST.CDS.986. MetaNetX MNXR68704.
- Orotate + 5-Phospho-alpha-D-ribose 1-diphosphate -> Orotidine 5-phosphate + Diphosphate in the cytosol. Orotidine-5-phosphate pyrophosphate phosphoribosyltransferase (EC 2.4.2.10), encoded by Bifidobacterium_animalis_subsp_animalis_YL2__.RAST.CDS.1452. MetaNetX MNXR69599.
- proton + Orotidine 5-phosphate -> Carbon dioxide + UMP in the cytosol. Orotidine-5-Phosphate Decarboxylase (EC 4.1.1.23), encoded by Bifidobacterium_animalis_subsp_animalis_YL2__.RAST.CDS.1449 or Bifidobacterium_animalis_subsp_animalis_YL2__.RAST.CDS.1692. Rhea 11599; KEGG R00965; MetaNetX MNXR102190.
- (S)-dihydroorotate + Menaquinone 8 -> Menaquinol 8 + Orotate in the cytosol. dihydroorotic acid (menaquinone-8) (EC 1.3.5.2), encoded by (Bifidobacterium_animalis_subsp_animalis_YL2__.RAST.CDS.1451 and Bifidobacterium_animalis_subsp_animalis_YL2__.RAST.CDS.1450) or Bifidobacterium_animalis_subsp_animalis_YL2__.RAST.CDS.986. MetaNetX MNXR26702.
- alpha-D-Ribose 5-phosphate + uracil <-> Water + Pseudouridine 5-phosphate in the cytosol. yUMP synthetase (EC 4.2.1.70), encoded by (Bifidobacterium_animalis_subsp_animalis_YL2__.RAST.CDS.196 and Bifidobacterium_animalis_subsp_animalis_YL2__.RAST.CDS.191) or unknown genes and Bifidobacterium_animalis_subsp_animalis_YL2__.RAST.CDS.1110 and Bifidobacterium_animalis_subsp_animalis_YL2__.RAST.CDS.1514 and unknown gene). MetaNetX MNXR70083.

Genes: Bifidobacterium_animalis_subsp_animalis_YL2__.RAST.CDS.1446, Bifidobacterium_animalis_subsp_animalis_YL2__.RAST.CDS.1447, Bifidobacterium_animalis_subsp_animalis_YL2__.RAST.CDS.1694, Bifidobacterium_animalis_subsp_animalis_YL2__.RAST.CDS.1693, Bifidobacterium_animalis_subsp_animalis_YL2__.RAST.CDS.1407, Bifidobacterium_animalis_subsp_animalis_YL2__.RAST.CDS.1450, Bifidobacterium_animalis_subsp_animalis_YL2__.RAST.CDS.1451, Bifidobacterium_animalis_subsp_animalis_YL2__.RAST.CDS.986, Bifidobacterium_animalis_subsp_animalis_YL2__.RAST.CDS.1448, Bifidobacterium_animalis_subsp_animalis_YL2__.RAST.CDS.1449, Bifidobacterium_animalis_subsp_animalis_YL2__.RAST.CDS.1692, Bifidobacterium_animalis_subsp_animalis_YL2__.RAST.CDS.1452, Bifidobacterium_animalis_subsp_animalis_YL2__.RAST.CDS.196, Bifidobacterium_animalis_subsp_animalis_YL2__.RAST.CDS.191, Bifidobacterium_animalis_subsp_animalis_YL2__.RAST.CDS.1110, Bifidobacterium_animalis_subsp_animalis_YL2__.RAST.CDS.1514

Subsystem: Pyrimidine synthesis